Gut microbiome atlas model msp_0783: Pentose phosphate pathway
Organism: unclassified Clostridiales 4 (metagenomic species pangenome msp_0783)
11 reactions.
The model file names no subsystems; reactions are grouped by the subsystem or pathway that their identifiers have in BiGG, VMH, KEGG or MetaCyc, so a group may be only a fragment of its pathway.

- ATP + D-Ribose → ADP + ribose-5-phosphate in the cytosol. ATP:D-ribose 5-phosphotransferase (EC 2.7.1.15), no gene assigned.
- ATP + ribose-5-phosphate → AMP + PRPP in the cytosol. ATP:D-ribose-5-phosphate pyrophosphotransferase (EC 2.7.6.1), no gene assigned.
- ribose-5-phosphate ⇌ D-Ribulose5-phosphate in the cytosol. D-Ribose-5-phosphate ketol-isomerase (EC 5.3.1.6), no gene assigned.
- D-Ribulose5-phosphate ⇌ D-Xylulose5-phosphate in the cytosol. D-Ribulose-5-phosphate 3-epimerase (EC 5.1.3.1), no gene assigned.
- Ribose 1-phosphate ⇌ ribose-5-phosphate in the cytosol. D-Ribose 1,5-phosphomutase (EC 5.4.2.2, 5.4.2.7), no gene assigned.
- NAD + beta-D-Glucose ⇌ NADH + H+ + Gluconolactone in the cytosol. beta-D-Glucose:NAD+ 1-oxoreductase (EC 1.1.1.47), no gene assigned.
- NADP + beta-D-Glucose ⇌ NADPH + H+ + Gluconolactone in the cytosol. beta-D-Glucose:NADP+ 1-oxoreductase (EC 1.1.1.47), no gene assigned.
- ATP + 2-keto-3-deoxygluconate → ADP + 2-Keto-3-deoxy-6-phosphogluconate in the cytosol. ATP:2-dehydro-3-deoxy-D-gluconate 6-phosphotransferase (EC 2.7.1.45), no gene assigned.
- 2-Keto-3-deoxy-6-phosphogluconate ⇌ Pyruvate + Glyceraldehyde3-phosphate in the cytosol. 2-dehydro-3-deoxy-D-gluconate-6-phosphate (EC 4.1.2.14), no gene assigned.
- Glyceraldehyde3-phosphate + Sedoheptulose7-phosphate → ribose-5-phosphate + D-Xylulose5-phosphate in the cytosol. Sedoheptulose-7-phosphate:D-glyceraldehyde-3-phosphate (EC 2.2.1.1), no gene assigned.
- ADP + deoxyribose-5-phosphate ⇌ ATP + Thyminose in the cytosol. Deoxyribokinase (EC 2.7.1.15), no gene assigned.